L-histidine biosynthesis in Endomicrobium proavitum

Class: Amino-acid biosynthesis. Proteins placed by automatic annotation (unreviewed entries).

Sub-pathway: L-histidine from 5-phospho-alpha-D-ribose 1-diphosphate
Step 1 of 9: ATP phosphoribosyltransferase (EC 2.4.2.17). Genes: hisG (Epro_1233, A0A0G3WL74)
  1-(5-phospho-beta-D-ribosyl)-ATP + diphosphate = 5-phospho-alpha-D-ribose 1-diphosphate + ATP [RHEA:18473]
Step 3 of 9: phosphoribosyl-AMP cyclohydrolase (EC 3.5.4.19); phosphoribosyl-ATP diphosphatase (EC 3.6.1.31). Genes: hisI (Epro_0424, A0A0G3WHJ9)
  1-(5-phospho-beta-D-ribosyl)-5'-AMP + H2O = 1-(5-phospho-beta-D-ribosyl)-5-[(5-phospho-beta-D-ribosylamino)methylideneamino]imidazole-4-carboxamide [RHEA:20049]
  1-(5-phospho-beta-D-ribosyl)-ATP + H2O = 1-(5-phospho-beta-D-ribosyl)-5'-AMP + diphosphate + H(+) [RHEA:22828]
Step 4 of 9: 1-(5-phosphoribosyl)-5-[(5-phosphoribosylamino)methylideneamino]imidazole-4-carboxamide isomerase (EC 5.3.1.16). Genes: hisA (Epro_0422, A0A0G3WGJ2)
  1-(5-phospho-beta-D-ribosyl)-5-[(5-phospho-beta-D-ribosylamino)methylideneamino]imidazole-4-carboxamide = 5-[(5-phospho-1-deoxy-D-ribulos-1-ylimino)methylamino]-1-(5-phospho-beta-D-ribosyl)imidazole-4-carboxamide [RHEA:15469]
Step 5 of 9: imidazole glycerol-phosphate synthase (EC 4.3.2.10). Genes: hisF (Epro_0423, A0A0G3WIV0)
  5-[(5-phospho-1-deoxy-D-ribulos-1-ylimino)methylamino]-1-(5-phospho-beta-D-ribosyl)imidazole-4-carboxamide + L-glutamine = D-erythro-1-(imidazol-4-yl)glycerol 3-phosphate + 5-amino-1-(5-phospho-beta-D-ribosyl)imidazole-4-carboxamide + L-glutamate + H(+) [RHEA:24793]
Step 5 of 9: imidazole glycerol-phosphate synthase (EC 4.3.2.10); glutaminase (EC 3.5.1.2). Genes: hisH (Epro_0421, A0A0G3WIT5)
  5-[(5-phospho-1-deoxy-D-ribulos-1-ylimino)methylamino]-1-(5-phospho-beta-D-ribosyl)imidazole-4-carboxamide + L-glutamine = D-erythro-1-(imidazol-4-yl)glycerol 3-phosphate + 5-amino-1-(5-phospho-beta-D-ribosyl)imidazole-4-carboxamide + L-glutamate + H(+) [RHEA:24793]
  L-glutamine + H2O = L-glutamate + NH4(+) [RHEA:15889]
Step 6 of 9: imidazoleglycerol-phosphate dehydratase (EC 4.2.1.19). Genes: hisB (Epro_0420, A0A0G3WJW8)
  D-erythro-1-(imidazol-4-yl)glycerol 3-phosphate = 3-(imidazol-4-yl)-2-oxopropyl phosphate + H2O [RHEA:11040]
Step 7 of 9: histidinol-phosphate transaminase (EC 2.6.1.9). Genes: hisC (Epro_1271, A0A0G3WL85)
  L-histidinol phosphate + 2-oxoglutarate = 3-(imidazol-4-yl)-2-oxopropyl phosphate + L-glutamate [RHEA:23744]
